Organism: Rhizobium johnstonii 3841. Proteins placed by automatic annotation (unreviewed entries).

Sub-pathway: GDP-L-fucose from GDP-alpha-D-mannose
Step 2 of 2: GDP-L-fucose synthase (EC 1.1.1.271). Genes: wcaG (pRL90132, Q1M8U1), fcl (RL0826, Q1ML33)
  GDP-beta-L-fucose + NADP(+) = GDP-4-dehydro-alpha-D-rhamnose + NADPH + H(+) [RHEA:18885]

Pathway: GDP-L-fucose biosynthesis via de novo pathway (nucleotide-sugar biosynthesis) in Rhizobium johnstonii 3841.
